Organism: Parasporobacterium paucivorans DSM 15970. Proteins placed by automatic annotation (unreviewed entries).

Sub-pathway: N(2)-acetyl-L-ornithine from L-glutamate
Step 1 of 4: amino-acid N-acetyltransferase (EC 2.3.1.1); glutamate N-acetyltransferase (EC 2.3.1.35). Genes: argJ (SAMN02745691_01286, A0A1M6G8H2)
  L-glutamate + acetyl-CoA = N-acetyl-L-glutamate + CoA + H(+) [RHEA:24292]
  N(2)-acetyl-L-ornithine + L-glutamate = N-acetyl-L-glutamate + L-ornithine [RHEA:15349]
Step 2 of 4: acetylglutamate kinase (EC 2.7.2.8). Genes: argB (SAMN02745691_01285, A0A1M6G8S5)
  N-acetyl-L-glutamate + ATP = N-acetyl-L-glutamyl 5-phosphate + ADP [RHEA:14629]
Step 3 of 4: N-acetyl-gamma-glutamyl-phosphate reductase (EC 1.2.1.38). Genes: argC (SAMN02745691_01287, A0A1M6G8P8)
  N-acetyl-L-glutamate 5-semialdehyde + phosphate + NADP(+) = N-acetyl-L-glutamyl 5-phosphate + NADPH + H(+) [RHEA:21588]
Step 4 of 4: acetylornithine transaminase (EC 2.6.1.11). Genes: argD (SAMN02745691_01284, A0A1M6G853)
  N(2)-acetyl-L-ornithine + 2-oxoglutarate = N-acetyl-L-glutamate 5-semialdehyde + L-glutamate [RHEA:18049]

Sub-pathway: carbamoyl phosphate from bicarbonate
Step 1 of 1: carbamoyl-phosphate synthase (glutamine-hydrolyzing) (EC 6.3.5.5). Genes: carA (SAMN02745691_00501, A0A1M6C8B9)
  hydrogencarbonate + L-glutamine + 2 ATP + H2O = carbamoyl phosphate + L-glutamate + 2 ADP + phosphate + 2 H(+) [RHEA:18633]
  L-glutamine + H2O = L-glutamate + NH4(+) [RHEA:15889]
Step 1 of 1: carbamoyl-phosphate synthase (glutamine-hydrolyzing) (EC 6.3.5.5); carbamoyl-phosphate synthase (ammonia) (EC 6.3.4.16). Genes: carB (SAMN02745691_00500, A0A1M6C894)
  hydrogencarbonate + L-glutamine + 2 ATP + H2O = carbamoyl phosphate + L-glutamate + 2 ADP + phosphate + 2 H(+) [RHEA:18633]
  hydrogencarbonate + NH4(+) + 2 ATP = carbamoyl phosphate + 2 ADP + phosphate + 2 H(+) [RHEA:18029]

Sub-pathway: L-arginine from L-ornithine and carbamoyl phosphate
Step 2 of 3: argininosuccinate synthase (EC 6.3.4.5). Genes: argG (SAMN02745691_01288, A0A1M6G8U5)
  L-citrulline + L-aspartate + ATP = 2-(N(omega)-L-arginino)succinate + AMP + diphosphate + H(+) [RHEA:10932]
Step 3 of 3: argininosuccinate lyase (EC 4.3.2.1). Genes: argH (SAMN02745691_00459, A0A1M6C3X4)
  2-(N(omega)-L-arginino)succinate = fumarate + L-arginine [RHEA:24020]

Not placed at a step:
Other members. Genes: argR (SAMN02745691_01091, A0A1M6FA66)

Pathway: L-arginine biosynthesis (amino-acid biosynthesis) in Parasporobacterium paucivorans DSM 15970.
